Glycolysis in Actinomyces howellii

Class: Carbohydrate degradation. Proteins placed by automatic annotation (unreviewed entries).

Sub-pathway: D-glyceraldehyde 3-phosphate and glycerone phosphate from D-glucose
Step 2 of 4: glucose-6-phosphate isomerase (EC 5.3.1.9). Genes: pgi (NCTC11636_00403, A0A3S4SLL6)
  alpha-D-glucose 6-phosphate = beta-D-fructose 6-phosphate [RHEA:11816]
Step 3 of 4: diphosphate--fructose-6-phosphate 1-phosphotransferase (EC 2.7.1.90). Genes: pfp (NCTC11636_00546, A0A3S4V3K0)
  beta-D-fructose 6-phosphate + diphosphate = beta-D-fructose 1,6-bisphosphate + phosphate + H(+) [RHEA:13613]
Step 3 of 4: 6-phosphofructokinase (EC 2.7.1.11). Genes: pfkA1 (NCTC11636_00368, A0A3S4RE90), pfkA (NCTC11636_02519, A0A3S4V6D8)
  beta-D-fructose 6-phosphate + ATP = beta-D-fructose 1,6-bisphosphate + ADP + H(+) [RHEA:16109]
Step 4 of 4: fructose-bisphosphate aldolase (EC 4.1.2.13). Genes: fba_1 (NCTC11636_01435, A0A3S4T9X1)
  beta-D-fructose 1,6-bisphosphate = D-glyceraldehyde 3-phosphate + dihydroxyacetone phosphate [RHEA:14729]

Sub-pathway: D-glyceraldehyde 3-phosphate from glycerone phosphate
Step 1 of 1: triose-phosphate isomerase (EC 5.3.1.1). Genes: tpiA (NCTC11636_00417, A0A448HDW4)
  D-glyceraldehyde 3-phosphate = dihydroxyacetone phosphate [RHEA:18585]

Sub-pathway: pyruvate from D-glyceraldehyde 3-phosphate
Step 2 of 5: phosphoglycerate kinase (EC 2.7.2.3). Genes: pgk (NCTC11636_00418, A0A448HEE4)
  (2R)-3-phosphoglycerate + ATP = (2R)-3-phospho-glyceroyl phosphate + ADP [RHEA:14801]
Step 3 of 5: phosphoglycerate mutase (2,3-diphosphoglycerate-dependent) (EC 5.4.2.11); phosphoglycerate mutase (2,3-diphosphoglycerate-independent) (EC 5.4.2.12). Genes: gpmA (NCTC11636_01945, A0A3S4R1U1)
  (2R)-2-phosphoglycerate = (2R)-3-phosphoglycerate [RHEA:15901]
Step 4 of 5: phosphopyruvate hydratase (EC 4.2.1.11). Genes: eno (NCTC11636_02174, A0A3S4RXW0)
  (2R)-2-phosphoglycerate = phosphoenolpyruvate + H2O [RHEA:10164]
Step 5 of 5: pyruvate kinase (EC 2.7.1.40). Genes: pyk (NCTC11636_00450, A0A3S4RVB8)
  pyruvate + ATP = phosphoenolpyruvate + ADP + H(+) [RHEA:18157]

Not placed at a step:
Other members. Genes: fda (NCTC11636_01603, A0A3S4TA61)
